# Cytoskeleton organisation > plastid movement > actin stability factor (PMI1)

Organism: Spirodela polyrhiza
Source: MapMan bin assignment (MapMan store resource 545)

Genes assigned to this bin (1):
- spipo15g0013000

Identifier: 20.5.4
Parent bin: Cytoskeleton organisation > plastid movement
